One subsystem of iMM1865 (Mouse-GEM), a genome-scale metabolic model of Mus musculus: 2652 reactions and 291 genes (part 3 of 14).

327. Ursocholic acid ABC bile acid transporter
   H2O [cytoplasm] + ATP [cytoplasm] + Ursocholic acid; 3alpha,7beta,12alpha-Trihydroxy-5beta-cholan-24-oic acid; 3alpha,7beta,12alpha-Trihydroxy-5beta-cholanic acid; 7beta-Hydroxyisocholic acid; 7-Epicholic acid [cytoplasm] → ADP [cytoplasm] + H+ [cytoplasm] + Orthophosphate [cytoplasm] + Ursocholic acid; 3alpha,7beta,12alpha-Trihydroxy-5beta-cholan-24-oic acid; 3alpha,7beta,12alpha-Trihydroxy-5beta-cholanic acid; 7beta-Hydroxyisocholic acid; 7-Epicholic acid [extracellular]
   Genes: Abcc3 or Abcb11 or Abcc2 or Abcc4

328. Ursocholic acid transport via sodium cotransport
   2 Sodium [extracellular] + Ursocholic acid; 3alpha,7beta,12alpha-Trihydroxy-5beta-cholan-24-oic acid; 3alpha,7beta,12alpha-Trihydroxy-5beta-cholanic acid; 7beta-Hydroxyisocholic acid; 7-Epicholic acid [extracellular] → 2 Sodium [cytoplasm] + Ursocholic acid; 3alpha,7beta,12alpha-Trihydroxy-5beta-cholan-24-oic acid; 3alpha,7beta,12alpha-Trihydroxy-5beta-cholanic acid; 7beta-Hydroxyisocholic acid; 7-Epicholic acid [cytoplasm]
   Genes: Slc10a1 or Slc10a2

329. Tauroursodeoxycholic acid 3-sulfate ABC bile acid transporter
   H2O [cytoplasm] + ATP [cytoplasm] + Tauroursodeoxycholic acid 3-sulfate [cytoplasm] → ADP [cytoplasm] + H+ [cytoplasm] + Orthophosphate [cytoplasm] + Tauroursodeoxycholic acid 3-sulfate [extracellular]
   Genes: Abcc3 or Abcc4 or Abcc2 or Abcg2

330. Taurohyocholic acid ABC bile acid transporter
   H2O [cytoplasm] + ATP [cytoplasm] + Taurohyocholic acid; N-(3alpha,6alpha,7alpha-Trihydroxy-5beta-cholan-24-oyl)taurine [cytoplasm] → ADP [cytoplasm] + H+ [cytoplasm] + Orthophosphate [cytoplasm] + Taurohyocholic acid; N-(3alpha,6alpha,7alpha-Trihydroxy-5beta-cholan-24-oyl)taurine [extracellular]
   Genes: Abcc3 or Abcb11 or Abcc2

331. Taurohyocholic acid transport via sodium cotransport
   2 Sodium [extracellular] + Taurohyocholic acid; N-(3alpha,6alpha,7alpha-Trihydroxy-5beta-cholan-24-oyl)taurine [extracellular] → 2 Sodium [cytoplasm] + Taurohyocholic acid; N-(3alpha,6alpha,7alpha-Trihydroxy-5beta-cholan-24-oyl)taurine [cytoplasm]
   Genes: Slc10a1 or Slc10a2

332. Taurodeoxycholic acid 3-sulfate ABC bile acid transporter
   H2O [cytoplasm] + ATP [cytoplasm] + Taurodeoxycholic acid 3-sulfate [cytoplasm] → ADP [cytoplasm] + H+ [cytoplasm] + Orthophosphate [cytoplasm] + Taurodeoxycholic acid 3-sulfate [extracellular]
   Genes: Abcc3 or Abcc4 or Abcc2 or Abcg2

333. Taurochenodeoxycholic acid 3-sulfate ABC bile acid transporter
   H2O [cytoplasm] + ATP [cytoplasm] + Taurochenodeoxycholic acid 3-sulfate [cytoplasm] → ADP [cytoplasm] + H+ [cytoplasm] + Orthophosphate [cytoplasm] + Taurochenodeoxycholic acid 3-sulfate [extracellular]
   Genes: Abcc3 or Abcc4 or Abcc2 or Abcg2

334. Taurocholic acid 3-sulfate ABC bile acid transporter
   H2O [cytoplasm] + ATP [cytoplasm] + Taurocholic acid 3-sulfate [cytoplasm] → ADP [cytoplasm] + H+ [cytoplasm] + Orthophosphate [cytoplasm] + Taurocholic acid 3-sulfate [extracellular]
   Genes: Abcc3 or Abcc4 or Abcc2 or Abcg2

335. Lithocholic acid 3-sulfate ABC bile acid transporter
   H2O [cytoplasm] + ATP [cytoplasm] + Lithocholic acid 3-sulfate [cytoplasm] → ADP [cytoplasm] + H+ [cytoplasm] + Orthophosphate [cytoplasm] + Lithocholic acid 3-sulfate [extracellular]
   Genes: Abcc3 or Abcc4 or Abcc2 or Abcg2

336. Isocholic acid ABC bile acid transporter
   H2O [cytoplasm] + ATP [cytoplasm] + Isochenodeoxycholic acid; 3beta,7alpha,12alpha-Trihydroxy-5beta-cholanic acid [cytoplasm] → ADP [cytoplasm] + H+ [cytoplasm] + Orthophosphate [cytoplasm] + Isochenodeoxycholic acid; 3beta,7alpha,12alpha-Trihydroxy-5beta-cholanic acid [extracellular]
   Genes: Abcc3 or Abcb11 or Abcc2 or Abcc4

337. Isocholic acid transport via sodium cotransport
   2 Sodium [extracellular] + Isochenodeoxycholic acid; 3beta,7alpha,12alpha-Trihydroxy-5beta-cholanic acid [extracellular] → 2 Sodium [cytoplasm] + Isochenodeoxycholic acid; 3beta,7alpha,12alpha-Trihydroxy-5beta-cholanic acid [cytoplasm]
   Genes: Slc10a1 or Slc10a2

338. Isochenodeoxycholic acid ABC bile acid transporter
   H2O [cytoplasm] + ATP [cytoplasm] + Isochenodeoxycholic acid; 3beta,7alpha-Dihydroxy-5beta-cholanic acid [cytoplasm] → ADP [cytoplasm] + H+ [cytoplasm] + Orthophosphate [cytoplasm] + Isochenodeoxycholic acid; 3beta,7alpha-Dihydroxy-5beta-cholanic acid [extracellular]
   Genes: Abcc3 or Abcb11 or Abcc2 or Abcc4

339. Isochenodeoxycholic acid transport via sodium cotransport
   2 Sodium [extracellular] + Isochenodeoxycholic acid; 3beta,7alpha-Dihydroxy-5beta-cholanic acid [extracellular] → 2 Sodium [cytoplasm] + Isochenodeoxycholic acid; 3beta,7alpha-Dihydroxy-5beta-cholanic acid [cytoplasm]
   Genes: Slc10a1 or Slc10a2

340. Hyocholic acid ABC bile acid transporter
   H2O [cytoplasm] + ATP [cytoplasm] + Hyocholic acid; gamma-Muricholate [cytoplasm] → ADP [cytoplasm] + H+ [cytoplasm] + Orthophosphate [cytoplasm] + Hyocholic acid; gamma-Muricholate [extracellular]
   Genes: Abcc3 or Abcb11 or Abcc2

341. Hyocholic acid transport via sodium cotransport
   2 Sodium [extracellular] + Hyocholic acid; gamma-Muricholate [extracellular] → 2 Sodium [cytoplasm] + Hyocholic acid; gamma-Muricholate [cytoplasm]
   Genes: Slc10a1 or Slc10a2

342. Bile salt transport (hyocholic acid)
   Hyocholic acid; gamma-Muricholate [cytoplasm] ⇌ Hyocholic acid; gamma-Muricholate [endoplasmic_reticulum]

343. Resistance-Nodulation-Cell Division (RND) TCDB:2.A.60.1.14
   Bicarbonate [cytoplasm] + Taurolithocholate [extracellular] + Glutathionyl-Leuc4 [cytoplasm] → Bicarbonate [extracellular] + Taurolithocholate [cytoplasm] + Glutathionyl-Leuc4 [extracellular]
   Genes: Slco1a5

344. Resistance-Nodulation-Cell Division (RND) TCDB:2.A.60.1.14
   Bicarbonate [cytoplasm] + Taurolithocholate [extracellular] + 1-(S-Glutathionyl)-2,4-Dinitrobenzene [cytoplasm] → Bicarbonate [extracellular] + Taurolithocholate [cytoplasm] + 1-(S-Glutathionyl)-2,4-Dinitrobenzene [extracellular]
   Genes: Slco1a5

345. Resistance-Nodulation-Cell Division (RND) TCDB:2.A.60.1.14
   Bicarbonate [cytoplasm] + Taurolithocholate [extracellular] + S-Glutathionyl-Ethacrynic-Acid [cytoplasm] → Bicarbonate [extracellular] + Taurolithocholate [cytoplasm] + S-Glutathionyl-Ethacrynic-Acid [extracellular]
   Genes: Slco1a5

346. Resistance-Nodulation-Cell Division (RND) TCDB:2.A.60.1.14
   Bicarbonate [cytoplasm] + Glycolithocholate [extracellular] + Glutathionyl-Leuc4 [cytoplasm] → Bicarbonate [extracellular] + Glycolithocholate [cytoplasm] + Glutathionyl-Leuc4 [extracellular]
   Genes: Slco1a5

347. Resistance-Nodulation-Cell Division (RND) TCDB:2.A.60.1.14
   Bicarbonate [cytoplasm] + Glycolithocholate [extracellular] + 1-(S-Glutathionyl)-2,4-Dinitrobenzene [cytoplasm] → Bicarbonate [extracellular] + Glycolithocholate [cytoplasm] + 1-(S-Glutathionyl)-2,4-Dinitrobenzene [extracellular]
   Genes: Slco1a5

348. Resistance-Nodulation-Cell Division (RND) TCDB:2.A.60.1.14
   Bicarbonate [cytoplasm] + Glycolithocholate [extracellular] + S-Glutathionyl-Ethacrynic-Acid [cytoplasm] → Bicarbonate [extracellular] + Glycolithocholate [cytoplasm] + S-Glutathionyl-Ethacrynic-Acid [extracellular]
   Genes: Slco1a5

349. Resistance-Nodulation-Cell Division (RND) TCDB:2.A.60.1.14
   Bicarbonate [cytoplasm] + 1-(S-Glutathionyl)-2,4-Dinitrobenzene [cytoplasm] + Ursodeoxycholate [extracellular] → Bicarbonate [extracellular] + 1-(S-Glutathionyl)-2,4-Dinitrobenzene [extracellular] + Ursodeoxycholate [cytoplasm]
   Genes: Slco1a5

350. Resistance-Nodulation-Cell Division (RND) TCDB:2.A.60.1.14
   Bicarbonate [cytoplasm] + S-Glutathionyl-Ethacrynic-Acid [cytoplasm] + Ursodeoxycholate [extracellular] → Bicarbonate [extracellular] + S-Glutathionyl-Ethacrynic-Acid [extracellular] + Ursodeoxycholate [cytoplasm]
   Genes: Slco1a5

351. Resistance-Nodulation-Cell Division (RND) TCDB:2.A.60.1.14
   Bicarbonate [cytoplasm] + Tauroursodeoxycholate [extracellular] + Glutathionyl-Leuc4 [cytoplasm] → Bicarbonate [extracellular] + Tauroursodeoxycholate [cytoplasm] + Glutathionyl-Leuc4 [extracellular]
   Genes: Slco1a5

352. Resistance-Nodulation-Cell Division (RND) TCDB:2.A.60.1.14
   Bicarbonate [cytoplasm] + Tauroursodeoxycholate [extracellular] + 1-(S-Glutathionyl)-2,4-Dinitrobenzene [cytoplasm] → Bicarbonate [extracellular] + Tauroursodeoxycholate [cytoplasm] + 1-(S-Glutathionyl)-2,4-Dinitrobenzene [extracellular]
   Genes: Slco1a5

353. Resistance-Nodulation-Cell Division (RND) TCDB:2.A.60.1.14
   Bicarbonate [cytoplasm] + Tauroursodeoxycholate [extracellular] + S-Glutathionyl-Ethacrynic-Acid [cytoplasm] → Bicarbonate [extracellular] + Tauroursodeoxycholate [cytoplasm] + S-Glutathionyl-Ethacrynic-Acid [extracellular]
   Genes: Slco1a5

354. Resistance-Nodulation-Cell Division (RND) TCDB:2.A.60.1.14
   Bicarbonate [cytoplasm] + Glycoursodeoxycholate [extracellular] + Glutathionyl-Leuc4 [cytoplasm] → Bicarbonate [extracellular] + Glycoursodeoxycholate [cytoplasm] + Glutathionyl-Leuc4 [extracellular]
   Genes: Slco1a5

355. Resistance-Nodulation-Cell Division (RND) TCDB:2.A.60.1.14
   Bicarbonate [cytoplasm] + Glycoursodeoxycholate [extracellular] + 1-(S-Glutathionyl)-2,4-Dinitrobenzene [cytoplasm] → Bicarbonate [extracellular] + Glycoursodeoxycholate [cytoplasm] + 1-(S-Glutathionyl)-2,4-Dinitrobenzene [extracellular]
   Genes: Slco1a5

356. Resistance-Nodulation-Cell Division (RND) TCDB:2.A.60.1.14
   Bicarbonate [cytoplasm] + Glycoursodeoxycholate [extracellular] + S-Glutathionyl-Ethacrynic-Acid [cytoplasm] → Bicarbonate [extracellular] + Glycoursodeoxycholate [cytoplasm] + S-Glutathionyl-Ethacrynic-Acid [extracellular]
   Genes: Slco1a5

357. Resistance-Nodulation-Cell Division (RND) TCDB:2.A.60.1.14
   Bicarbonate [cytoplasm] + Glutathionyl-Leuc4 [cytoplasm] + Sulfoglycolithocholate [extracellular] → Bicarbonate [extracellular] + Glutathionyl-Leuc4 [extracellular] + Sulfoglycolithocholate [cytoplasm]
   Genes: Slco1a5

358. Resistance-Nodulation-Cell Division (RND) TCDB:2.A.60.1.14
   Bicarbonate [cytoplasm] + 1-(S-Glutathionyl)-2,4-Dinitrobenzene [cytoplasm] + Sulfoglycolithocholate [extracellular] → Bicarbonate [extracellular] + 1-(S-Glutathionyl)-2,4-Dinitrobenzene [extracellular] + Sulfoglycolithocholate [cytoplasm]
   Genes: Slco1a5

359. Resistance-Nodulation-Cell Division (RND) TCDB:2.A.60.1.14
   Bicarbonate [cytoplasm] + S-Glutathionyl-Ethacrynic-Acid [cytoplasm] + Sulfoglycolithocholate [extracellular] → Bicarbonate [extracellular] + S-Glutathionyl-Ethacrynic-Acid [extracellular] + Sulfoglycolithocholate [cytoplasm]
   Genes: Slco1a5

360. Resistance-Nodulation-Cell Division (RND) TCDB:2.A.60.1.14
   Bicarbonate [cytoplasm] + Glutathionyl-Leuc4 [cytoplasm] + Sulfotaurolithocholate [extracellular] → Bicarbonate [extracellular] + Glutathionyl-Leuc4 [extracellular] + Sulfotaurolithocholate [cytoplasm]
   Genes: Slco1a5

361. Resistance-Nodulation-Cell Division (RND) TCDB:2.A.60.1.14
   Bicarbonate [cytoplasm] + 1-(S-Glutathionyl)-2,4-Dinitrobenzene [cytoplasm] + Sulfotaurolithocholate [extracellular] → Bicarbonate [extracellular] + 1-(S-Glutathionyl)-2,4-Dinitrobenzene [extracellular] + Sulfotaurolithocholate [cytoplasm]
   Genes: Slco1a5

362. Resistance-Nodulation-Cell Division (RND) TCDB:2.A.60.1.14
   Bicarbonate [cytoplasm] + S-Glutathionyl-Ethacrynic-Acid [cytoplasm] + Sulfotaurolithocholate [extracellular] → Bicarbonate [extracellular] + S-Glutathionyl-Ethacrynic-Acid [extracellular] + Sulfotaurolithocholate [cytoplasm]
   Genes: Slco1a5

363. Resistance-Nodulation-Cell Division (RND) TCDB:2.A.60.1.14
   Bicarbonate [cytoplasm] + Sulfochenodeoxycholate [extracellular] + Glutathionyl-Leuc4 [cytoplasm] → Bicarbonate [extracellular] + Sulfochenodeoxycholate [cytoplasm] + Glutathionyl-Leuc4 [extracellular]
   Genes: Slco1a5

364. Resistance-Nodulation-Cell Division (RND) TCDB:2.A.60.1.14
   Bicarbonate [cytoplasm] + Sulfochenodeoxycholate [extracellular] + 1-(S-Glutathionyl)-2,4-Dinitrobenzene [cytoplasm] → Bicarbonate [extracellular] + Sulfochenodeoxycholate [cytoplasm] + 1-(S-Glutathionyl)-2,4-Dinitrobenzene [extracellular]
   Genes: Slco1a5

365. Resistance-Nodulation-Cell Division (RND) TCDB:2.A.60.1.14
   Bicarbonate [cytoplasm] + Sulfochenodeoxycholate [extracellular] + S-Glutathionyl-Ethacrynic-Acid [cytoplasm] → Bicarbonate [extracellular] + Sulfochenodeoxycholate [cytoplasm] + S-Glutathionyl-Ethacrynic-Acid [extracellular]
   Genes: Slco1a5

366. Resistance-Nodulation-Cell Division (RND) TCDB:2.A.60.1.14
   Bicarbonate [cytoplasm] + Bilirubin [extracellular] + Glutathionyl-Leuc4 [cytoplasm] → Bicarbonate [extracellular] + Bilirubin [cytoplasm] + Glutathionyl-Leuc4 [extracellular]
   Genes: Slco1a5

367. Resistance-Nodulation-Cell Division (RND) TCDB:2.A.60.1.14
   Bicarbonate [cytoplasm] + Bilirubin [extracellular] + 1-(S-Glutathionyl)-2,4-Dinitrobenzene [cytoplasm] → Bicarbonate [extracellular] + Bilirubin [cytoplasm] + 1-(S-Glutathionyl)-2,4-Dinitrobenzene [extracellular]
   Genes: Slco1a5

368. Resistance-Nodulation-Cell Division (RND) TCDB:2.A.60.1.14
   Bicarbonate [cytoplasm] + Bilirubin [extracellular] + S-Glutathionyl-Ethacrynic-Acid [cytoplasm] → Bicarbonate [extracellular] + Bilirubin [cytoplasm] + S-Glutathionyl-Ethacrynic-Acid [extracellular]
   Genes: Slco1a5

369. Resistance-Nodulation-Cell Division (RND) TCDB:2.A.60.1.14
   Bicarbonate [cytoplasm] + L-Thyroxine [extracellular] + Glutathionyl-Leuc4 [cytoplasm] → Bicarbonate [extracellular] + L-Thyroxine [cytoplasm] + Glutathionyl-Leuc4 [extracellular]
   Genes: Slco1a5

370. T4 transport via facilitated diffusion
   L-Thyroxine [extracellular] ⇌ L-Thyroxine [cytoplasm]
   Genes: Slc16a2

371. Resistance-Nodulation-Cell Division (RND) TCDB:2.A.60.1.14
   Bicarbonate [cytoplasm] + L-Thyroxine [extracellular] + 1-(S-Glutathionyl)-2,4-Dinitrobenzene [cytoplasm] → Bicarbonate [extracellular] + L-Thyroxine [cytoplasm] + 1-(S-Glutathionyl)-2,4-Dinitrobenzene [extracellular]
   Genes: Slco1a5

372. Resistance-Nodulation-Cell Division (RND) TCDB:2.A.60.1.14
   Bicarbonate [cytoplasm] + L-Thyroxine [extracellular] + S-Glutathionyl-Ethacrynic-Acid [cytoplasm] → Bicarbonate [extracellular] + L-Thyroxine [cytoplasm] + S-Glutathionyl-Ethacrynic-Acid [extracellular]
   Genes: Slco1a5

373. Resistance-Nodulation-Cell Division (RND) TCDB:2.A.60.1.14
   Bicarbonate [cytoplasm] + 3,3,5-Triiodo-L-Thyronine [extracellular] + Glutathionyl-Leuc4 [cytoplasm] → Bicarbonate [extracellular] + 3,3,5-Triiodo-L-Thyronine [cytoplasm] + Glutathionyl-Leuc4 [extracellular]
   Genes: Slco1a5

374. T3 transport via facilitated diffusion
   3,3,5-Triiodo-L-Thyronine [extracellular] ⇌ 3,3,5-Triiodo-L-Thyronine [cytoplasm]
   Genes: Slc16a2

375. Resistance-Nodulation-Cell Division (RND) TCDB:2.A.60.1.14
   Bicarbonate [cytoplasm] + 3,3,5-Triiodo-L-Thyronine [extracellular] + 1-(S-Glutathionyl)-2,4-Dinitrobenzene [cytoplasm] → Bicarbonate [extracellular] + 3,3,5-Triiodo-L-Thyronine [cytoplasm] + 1-(S-Glutathionyl)-2,4-Dinitrobenzene [extracellular]
   Genes: Slco1a5

376. Resistance-Nodulation-Cell Division (RND) TCDB:2.A.60.1.14
   Bicarbonate [cytoplasm] + 3,3,5-Triiodo-L-Thyronine [extracellular] + S-Glutathionyl-Ethacrynic-Acid [cytoplasm] → Bicarbonate [extracellular] + 3,3,5-Triiodo-L-Thyronine [cytoplasm] + S-Glutathionyl-Ethacrynic-Acid [extracellular]
   Genes: Slco1a5

377. Resistance-Nodulation-Cell Division (RND) TCDB:2.A.60.1.14
   Bicarbonate [cytoplasm] + Glutathionyl-Leuc4 [cytoplasm] + 3,3',5'-Triiodothyronine [extracellular] → Bicarbonate [extracellular] + Glutathionyl-Leuc4 [extracellular] + 3,3',5'-Triiodothyronine [cytoplasm]
   Genes: Slco1a5

378. Resistance-Nodulation-Cell Division (RND) TCDB:2.A.60.1.14
   Bicarbonate [cytoplasm] + 1-(S-Glutathionyl)-2,4-Dinitrobenzene [cytoplasm] + 3,3',5'-Triiodothyronine [extracellular] → Bicarbonate [extracellular] + 1-(S-Glutathionyl)-2,4-Dinitrobenzene [extracellular] + 3,3',5'-Triiodothyronine [cytoplasm]
   Genes: Slco1a5

379. Resistance-Nodulation-Cell Division (RND) TCDB:2.A.60.1.14
   Bicarbonate [cytoplasm] + S-Glutathionyl-Ethacrynic-Acid [cytoplasm] + 3,3',5'-Triiodothyronine [extracellular] → Bicarbonate [extracellular] + S-Glutathionyl-Ethacrynic-Acid [extracellular] + 3,3',5'-Triiodothyronine [cytoplasm]
   Genes: Slco1a5

380. Resistance-Nodulation-Cell Division (RND) TCDB:2.A.60.1.14
   Bicarbonate [cytoplasm] + Prostaglandin E2 [extracellular] + Glutathionyl-Leuc4 [cytoplasm] → Bicarbonate [extracellular] + Prostaglandin E2 [cytoplasm] + Glutathionyl-Leuc4 [extracellular]
   Genes: Slco1a5

381. Prostaglandin uniport
   Prostaglandin E2 [extracellular] ⇌ Prostaglandin E2 [cytoplasm]
   Genes: Slc22a2 or Slc22a1

382. Prostaglandine E2 transport (ATP-dependent)
   H2O [cytoplasm] + ATP [cytoplasm] + Prostaglandin E2 [cytoplasm] → ADP [cytoplasm] + H+ [cytoplasm] + Orthophosphate [cytoplasm] + Prostaglandin E2 [extracellular]
   Genes: Abcc4

383. Resistance-Nodulation-Cell Division (RND) TCDB:2.A.60.1.14
   Bicarbonate [cytoplasm] + Prostaglandin E2 [extracellular] + 1-(S-Glutathionyl)-2,4-Dinitrobenzene [cytoplasm] → Bicarbonate [extracellular] + Prostaglandin E2 [cytoplasm] + 1-(S-Glutathionyl)-2,4-Dinitrobenzene [extracellular]
   Genes: Slco1a5

384. Resistance-Nodulation-Cell Division (RND) TCDB:2.A.60.1.14
   Bicarbonate [cytoplasm] + Prostaglandin E2 [extracellular] + S-Glutathionyl-Ethacrynic-Acid [cytoplasm] → Bicarbonate [extracellular] + Prostaglandin E2 [cytoplasm] + S-Glutathionyl-Ethacrynic-Acid [extracellular]
   Genes: Slco1a5

385. Resistance-Nodulation-Cell Division (RND) TCDB:2.A.60.1.5
   Bicarbonate [cytoplasm] + Arachidonate [extracellular] + S-Glutathionyl-Ethacrynic-Acid [cytoplasm] → Bicarbonate [extracellular] + Arachidonate [cytoplasm] + S-Glutathionyl-Ethacrynic-Acid [extracellular]
   Genes: Slco2b1

386. Resistance-Nodulation-Cell Division (RND) TCDB:2.A.60.1.5
   Bicarbonate [cytoplasm] + Leukotriene C4 [extracellular] + Glutathionyl-Leuc4 [cytoplasm] → Bicarbonate [extracellular] + Leukotriene C4 [cytoplasm] + Glutathionyl-Leuc4 [extracellular]
   Genes: Slco2b1

387. Organic anion transporter 5 Utilized transport
   Leukotriene C4 [extracellular] ⇌ Leukotriene C4 [cytoplasm]
   Genes: Slc22a27 or Slc22a19 or Slc22a26 or Slc22a29 or Slc22a30 or Slc22a28

388. Resistance-Nodulation-Cell Division (RND) TCDB:2.A.60.1.5
   Bicarbonate [cytoplasm] + Leukotriene C4 [extracellular] + 1-(S-Glutathionyl)-2,4-Dinitrobenzene [cytoplasm] → Bicarbonate [extracellular] + Leukotriene C4 [cytoplasm] + 1-(S-Glutathionyl)-2,4-Dinitrobenzene [extracellular]
   Genes: Slco2b1

389. Resistance-Nodulation-Cell Division (RND) TCDB:2.A.60.1.5
   Bicarbonate [cytoplasm] + Leukotriene C4 [extracellular] + S-Glutathionyl-Ethacrynic-Acid [cytoplasm] → Bicarbonate [extracellular] + Leukotriene C4 [cytoplasm] + S-Glutathionyl-Ethacrynic-Acid [extracellular]
   Genes: Slco2b1

390. Resistance-Nodulation-Cell Division (RND) TCDB:2.A.60.1.5
   Bicarbonate [cytoplasm] + Estrone 3-Sulfate [extracellular] + 1-(S-Glutathionyl)-2,4-Dinitrobenzene [cytoplasm] → Bicarbonate [extracellular] + Estrone 3-Sulfate [cytoplasm] + 1-(S-Glutathionyl)-2,4-Dinitrobenzene [extracellular]
   Genes: Slco2b1

391. Resistance-Nodulation-Cell Division (RND) TCDB:2.A.60.1.5
   Bicarbonate [cytoplasm] + Estrone 3-Sulfate [extracellular] + S-Glutathionyl-Ethacrynic-Acid [cytoplasm] → Bicarbonate [extracellular] + Estrone 3-Sulfate [cytoplasm] + S-Glutathionyl-Ethacrynic-Acid [extracellular]
   Genes: Slco2b1

392. Resistance-Nodulation-Cell Division (RND) TCDB:2.A.60.1.5
   Bicarbonate [cytoplasm] + 3Beta-Hydroxyandrost-5-En-17-One 3-Sulfate [extracellular] + 1-(S-Glutathionyl)-2,4-Dinitrobenzene [cytoplasm] → Bicarbonate [extracellular] + 3Beta-Hydroxyandrost-5-En-17-One 3-Sulfate [cytoplasm] + 1-(S-Glutathionyl)-2,4-Dinitrobenzene [extracellular]
   Genes: Slco2b1

393. Resistance-Nodulation-Cell Division (RND) TCDB:2.A.60.1.5
   Bicarbonate [cytoplasm] + 3Beta-Hydroxyandrost-5-En-17-One 3-Sulfate [extracellular] + S-Glutathionyl-Ethacrynic-Acid [cytoplasm] → Bicarbonate [extracellular] + 3Beta-Hydroxyandrost-5-En-17-One 3-Sulfate [cytoplasm] + S-Glutathionyl-Ethacrynic-Acid [extracellular]
   Genes: Slco2b1

394. Resistance-Nodulation-Cell Division (RND) TCDB:2.A.60.1.5
   Bicarbonate [cytoplasm] + Bis(Beta-Glucosyluronate)Bilirubin [extracellular] + Glutathionyl-Leuc4 [cytoplasm] → Bicarbonate [extracellular] + Bis(Beta-Glucosyluronate)Bilirubin [cytoplasm] + Glutathionyl-Leuc4 [extracellular]
   Genes: Slco2b1

395. Resistance-Nodulation-Cell Division (RND) TCDB:2.A.60.1.5
   Bicarbonate [cytoplasm] + Bis(Beta-Glucosyluronate)Bilirubin [extracellular] + 1-(S-Glutathionyl)-2,4-Dinitrobenzene [cytoplasm] → Bicarbonate [extracellular] + Bis(Beta-Glucosyluronate)Bilirubin [cytoplasm] + 1-(S-Glutathionyl)-2,4-Dinitrobenzene [extracellular]
   Genes: Slco2b1

396. Resistance-Nodulation-Cell Division (RND) TCDB:2.A.60.1.5
   Bicarbonate [cytoplasm] + Bis(Beta-Glucosyluronate)Bilirubin [extracellular] + S-Glutathionyl-Ethacrynic-Acid [cytoplasm] → Bicarbonate [extracellular] + Bis(Beta-Glucosyluronate)Bilirubin [cytoplasm] + S-Glutathionyl-Ethacrynic-Acid [extracellular]
   Genes: Slco2b1

397. Bile acid intracellular transport
   Taurochenodeoxycholate [extracellular] ⇌ Taurochenodeoxycholate [cytoplasm]

398. ATP-binding Cassette (ABC) TCDB:3.A.1.201.2
   H2O [cytoplasm] + ATP [cytoplasm] + Taurochenodeoxycholate [cytoplasm] → ADP [cytoplasm] + H+ [cytoplasm] + Orthophosphate [cytoplasm] + Taurochenodeoxycholate [extracellular]
   Genes: Abcb11

399. Glycoside-Pentoside-Hexuronide (GPH):Cation Symporter TCDB:2.A.28.1.1
   2 Sodium [extracellular] + Taurochenodeoxycholate [extracellular] → 2 Sodium [cytoplasm] + Taurochenodeoxycholate [cytoplasm]
   Genes: Slc10a1

400. Transport of 5-Hydroxyindoleacetate
   Sulfate [cytoplasm] + 5-Hydroxyindoleacetate [extracellular] ⇌ 5-Hydroxyindoleacetate [cytoplasm] + Sulfate [extracellular]
   Genes: Slc4a1

401. Transport of Quinolinic Acid
   Sulfate [cytoplasm] + Quinolinic Acid [extracellular] ⇌ Quinolinic Acid [cytoplasm] + Sulfate [extracellular]
   Genes: Slc22a6

402. Transport of Methylmalonate, Antiport with Sulphate
   Sulfate [extracellular] + Methylmalonate [cytoplasm] ⇌ Sulfate [cytoplasm] + Methylmalonate [extracellular]

403. Transport of Methylmalonate, Antiport with Sulphite
   Methylmalonate [cytoplasm] + Sulfite [extracellular] ⇌ Sulfite [cytoplasm] + Methylmalonate [extracellular]

404. Transport of Methylmalonate, Antiport with Thio-Sulphate
   Thiosulfate [extracellular] + Methylmalonate [cytoplasm] ⇌ Thiosulfate [cytoplasm] + Methylmalonate [extracellular]

405. Transport of Methylmalonate, Antiport with Phsophate
   Orthophosphate [extracellular] + Methylmalonate [cytoplasm] ⇌ Orthophosphate [cytoplasm] + Methylmalonate [extracellular]

406. Thiosulfate transport via sodium symport
   3 Sodium [extracellular] + Thiosulfate [extracellular] ⇌ 3 Sodium [cytoplasm] + Thiosulfate [cytoplasm]
   Genes: Slc13a1

407. HMR 3951
   Sodium [cytoplasm] + Sulfite [cytoplasm] ⇌ Sodium [extracellular] + Sulfite [extracellular]

408. Sulfate transport via sodium symport
   3 Sodium [extracellular] + Sulfate [extracellular] → 3 Sodium [cytoplasm] + Sulfate [cytoplasm]
   Genes: Slc13a1

409. Sulfate transport, extracellular
   2 H+ [extracellular] + Sulfate [extracellular] → 2 H+ [cytoplasm] + Sulfate [cytoplasm]
   Genes: Slc26a1 or Slc26a2

410. Ursodeoxycholic acid transport via sodium cotransport
   2 Sodium [extracellular] + Ursodeoxycholate [extracellular] → 2 Sodium [cytoplasm] + Ursodeoxycholate [cytoplasm]
   Genes: Slc10a1 or Slc10a2

411. Organic anion transporter 5 Utilized transport
   Prostaglandin I2 [extracellular] ⇌ Prostaglandin I2 [cytoplasm]
   Genes: Slc22a27 or Slc22a19 or Slc22a26 or Slc22a29 or Slc22a30 or Slc22a28

412. Formation of Prostaglandin I2
   Prostaglandin I2 ⇌ 15-Keto-Prostaglandin F2A  (cytoplasm)

413. Transport of 15-Keto-Prostaglandin F2A, Lactate Antiport
   (S)-Lactate [extracellular] + 15-Keto-Prostaglandin F2A [cytoplasm] ⇌ (S)-Lactate [cytoplasm] + 15-Keto-Prostaglandin F2A [extracellular]

414. Major Facilitator(MFS) TCDB:2.A.1.13.1
   (S)-Lactate [cytoplasm] + Pyruvate [extracellular] ⇌ Pyruvate [cytoplasm] + (S)-Lactate [extracellular]
   Genes: Slc16a1

415. Major Facilitator(MFS) TCDB:2.A.1.13.1
   2-Oxoglutarate [extracellular] + (S)-Lactate [cytoplasm] ⇌ 2-Oxoglutarate [cytoplasm] + (S)-Lactate [extracellular]
   Genes: Slc16a1

416. Major Facilitator(MFS) TCDB:2.A.1.13.1
   2-Oxoglutarate [extracellular] + Butyrate [cytoplasm] ⇌ 2-Oxoglutarate [cytoplasm] + Butyrate [extracellular]
   Genes: Slc16a1

417. Major Facilitator(MFS) TCDB:2.A.1.13.1
   2-Oxoglutarate [extracellular] + All-Trans-Retinoate [cytoplasm] ⇌ 2-Oxoglutarate [cytoplasm] + All-Trans-Retinoate [extracellular]
   Genes: Slc16a1

418. Transport of Kynurenic Acid
   2-Oxoglutarate [cytoplasm] + Kynurenic Acid [extracellular] ⇌ 2-Oxoglutarate [extracellular] + Kynurenic Acid [cytoplasm]
   Genes: Slc22a6 or Slc22a8

419. Transport of 2-Oxoadipate by Alpha-Ketoglutarate Antiport
   2-Oxoadipate [cytoplasm] + 2-Oxoglutarate [extracellular] ⇌ 2-Oxoglutarate [cytoplasm] + 2-Oxoadipate [extracellular]

420. Transport of Homovanillate by Oat3
   Homovanillate [cytoplasm] + 2-Oxoglutarate [extracellular] ⇌ 2-Oxoglutarate [cytoplasm] + Homovanillate [extracellular]
   Genes: Slc22a8

421. Transport of 3-Hydroxy-Glutarate, Extracellular, Antiport
   2-Oxoglutarate [extracellular] + 3-Hydroxy-Glutarate [cytoplasm] ⇌ 2-Oxoglutarate [cytoplasm] + 3-Hydroxy-Glutarate [extracellular]
   Genes: Slc22a8

422. Transport of 2-Hydroxy-Glutarate, Extracellular, Antiport
   2-Oxoglutarate [extracellular] + 2-Hydroxy-Glutarate [cytoplasm] ⇌ 2-Oxoglutarate [cytoplasm] + 2-Hydroxy-Glutarate [extracellular]
   Genes: Slc22a8

423. Transport of Glutarate, Extracellular, Antiport
   2-Oxoglutarate [extracellular] + Glutarate [cytoplasm] ⇌ 2-Oxoglutarate [cytoplasm] + Glutarate [extracellular]
   Genes: Slc22a8

424. Transport by Oat1/Oat3 into Extracellular Space
   2-Oxoglutarate [cytoplasm] + 5-Hydroxytryptophol [extracellular] ⇌ 2-Oxoglutarate [extracellular] + 5-Hydroxytryptophol [cytoplasm]
   Genes: Slc22a6 or Slc22a8

425. HMR 9623
   2-Oxoglutarate [cytoplasm] + 3Beta-Hydroxyandrost-5-En-17-One 3-Sulfate [extracellular] → 2-Oxoglutarate [extracellular] + 3Beta-Hydroxyandrost-5-En-17-One 3-Sulfate [cytoplasm]
   Genes: Slc22a7

426. HMR 9624
   2-Oxoglutarate [cytoplasm] + Estrone 3-Sulfate [extracellular] → 2-Oxoglutarate [extracellular] + Estrone 3-Sulfate [cytoplasm]
   Genes: Slc22a7

427. Transport of Kynurenic Acid
   Kynurenic Acid [extracellular] ⇌ Kynurenic Acid [cytoplasm]

428. Major Facilitator(MFS) TCDB:2.A.1.13.1
   Formate [extracellular] + All-Trans-Retinoate [cytoplasm] ⇌ Formate [cytoplasm] + All-Trans-Retinoate [extracellular]
   Genes: Slc16a1

429. Major Facilitator(MFS) TCDB:2.A.1.13.1
   Formate [extracellular] + (S)-Lactate [cytoplasm] ⇌ Formate [cytoplasm] + (S)-Lactate [extracellular]
   Genes: Slc16a1

430. Major Facilitator(MFS) TCDB:2.A.1.13.1
   Butyrate [cytoplasm] + Formate [extracellular] ⇌ Formate [cytoplasm] + Butyrate [extracellular]
   Genes: Slc16a1

431. Major Facilitator(MFS) TCDB:2.A.1.13.1
   Butyrate [cytoplasm] + Pyruvate [extracellular] ⇌ Pyruvate [cytoplasm] + Butyrate [extracellular]
   Genes: Slc16a1

432. Major Facilitator(MFS) TCDB:2.A.1.13.1
   Butyrate [cytoplasm] + Propionate [extracellular] ⇌ Propionate [cytoplasm] + Butyrate [extracellular]
   Genes: Slc16a1

433. Major Facilitator(MFS) TCDB:2.A.1.13.1
   Butyrate [cytoplasm] + (S)-Lactate [extracellular] ⇌ (S)-Lactate [cytoplasm] + Butyrate [extracellular]
   Genes: Slc16a1

434. Major Facilitator(MFS) TCDB:2.A.1.13.1
   All-Trans-Retinoate [cytoplasm] + Butyrate [extracellular] ⇌ Butyrate [cytoplasm] + All-Trans-Retinoate [extracellular]
   Genes: Slc16a1

435. Major Facilitator(MFS) TCDB:2.A.1.13.1
   (R)-3-Hydroxybutyrate [cytoplasm] + Butyrate [extracellular] ⇌ (R)-3-Hydroxybutyrate [extracellular] + Butyrate [cytoplasm]
   Genes: Slc16a1

436. Major Facilitator(MFS) TCDB:2.A.1.13.1
   (R)-3-Hydroxybutyrate [cytoplasm] + Formate [extracellular] ⇌ (R)-3-Hydroxybutyrate [extracellular] + Formate [cytoplasm]
   Genes: Slc16a1

437. Major Facilitator(MFS) TCDB:2.A.1.13.1
   (R)-3-Hydroxybutyrate [cytoplasm] + Propionate [extracellular] ⇌ Propionate [cytoplasm] + (R)-3-Hydroxybutyrate [extracellular]
   Genes: Slc16a1

438. Major Facilitator(MFS) TCDB:2.A.1.13.1
   (R)-3-Hydroxybutyrate [cytoplasm] + (S)-Lactate [extracellular] ⇌ (R)-3-Hydroxybutyrate [extracellular] + (S)-Lactate [cytoplasm]
   Genes: Slc16a1

439. Major Facilitator(MFS) TCDB:2.A.1.13.1
   (R)-3-Hydroxybutyrate [cytoplasm] + All-Trans-Retinoate [extracellular] ⇌ (R)-3-Hydroxybutyrate [extracellular] + All-Trans-Retinoate [cytoplasm]
   Genes: Slc16a1

440. Major Facilitator(MFS) TCDB:2.A.1.13.1
   All-Trans-Retinoate [cytoplasm] + Propionate [extracellular] ⇌ Propionate [cytoplasm] + All-Trans-Retinoate [extracellular]
   Genes: Slc16a1

441. Major Facilitator(MFS) TCDB:2.A.1.13.1
   Propionate [cytoplasm] + Pyruvate [extracellular] ⇌ Pyruvate [cytoplasm] + Propionate [extracellular]
   Genes: Slc16a1

442. Propionate transport, diffusion
   Propionate [extracellular] → Propionate [cytoplasm]

443. Major Facilitator(MFS) TCDB:2.A.1.13.1
   (S)-Lactate [cytoplasm] + Propionate [extracellular] ⇌ Propionate [cytoplasm] + (S)-Lactate [extracellular]
   Genes: Slc16a1

444. Major Facilitator(MFS) TCDB:2.A.1.13.1
   All-Trans-Retinoate [cytoplasm] + (S)-Lactate [extracellular] ⇌ All-Trans-Retinoate [extracellular] + (S)-Lactate [cytoplasm]
   Genes: Slc16a1

445. L-lactate reversible transport via sodium symport
   Sodium [extracellular] + (S)-Lactate [extracellular] ⇌ Sodium [cytoplasm] + (S)-Lactate [cytoplasm]
   Genes: Slc5a8

446. Transport of Prostaglandin J2, Lactate Antiport
   (S)-Lactate [extracellular] + Prostaglandin J2 [cytoplasm] ⇌ (S)-Lactate [cytoplasm] + Prostaglandin J2 [extracellular]

447. Transport of Prostaglandin J2, Diffusion
   Prostaglandin J2 [cytoplasm] ⇌ Prostaglandin J2 [extracellular]

448. Transport of 6-Oxo-Prostaglandin F1Alpha, Lactate Antiport
   (S)-Lactate [extracellular] + 6-Oxo-Prostaglandin F1Alpha [cytoplasm] ⇌ (S)-Lactate [cytoplasm] + 6-Oxo-Prostaglandin F1Alpha [extracellular]

449. Transport of 15-Deoxy-Pgd2, Antiport with Lactate
   (S)-Lactate [extracellular] + 15-Deoxy-Pgd2 [cytoplasm] ⇌ (S)-Lactate [cytoplasm] + 15-Deoxy-Pgd2 [extracellular]

450. L lactate reversible transport via proton symport
   H+ [extracellular] + (S)-Lactate [extracellular] ⇌ H+ [cytoplasm] + (S)-Lactate [cytoplasm]
   Genes: Slc16a7 or Slc16a8 or Slc16a1 or Slc16a3 or Bsg

451. HMR 9622
   Urate [extracellular] + (S)-Lactate [cytoplasm] → Urate [cytoplasm] + (S)-Lactate [extracellular]
   Genes: Slc22a12

452. Urate export from cytosol
   Urate [cytoplasm] → Urate [extracellular]

453. ATP-binding Cassette (ABC) TCDB:3.A.1.208.7
   H2O [cytoplasm] + ATP [cytoplasm] + Urate [cytoplasm] → ADP [cytoplasm] + H+ [cytoplasm] + Orthophosphate [cytoplasm] + Urate [extracellular]
   Genes: Abcc4

454. Propionate Transport by Smct1
   Sodium [extracellular] + Propionate [extracellular] ⇌ Sodium [cytoplasm] + Propionate [cytoplasm]
   Genes: Slc5a8

455. Pyruvate Transport by Smct1
   Sodium [extracellular] + Pyruvate [extracellular] ⇌ Pyruvate [cytoplasm] + Sodium [cytoplasm]
   Genes: Slc5a8

456. Pyruvate transport in via proton symport
   H+ [extracellular] + Pyruvate [extracellular] ⇌ H+ [cytoplasm] + Pyruvate [cytoplasm]
   Genes: Slc16a3 or Slc16a7 or Slc16a1

457. Chloride transport via formate countertransport (2:1)
   2 Chloride [extracellular] + Formate [cytoplasm] → 2 Chloride [cytoplasm] + Formate [extracellular]
   Genes: Slc26a6

458. Transport of L-Cysteate, Taurine Transport System
   2 Sodium [extracellular] + Chloride [extracellular] + L-Cysteic Acid [extracellular] ⇌ L-Cysteic Acid [cytoplasm] + 2 Sodium [cytoplasm] + Chloride [cytoplasm]

459. 2-Methylbutyrylglycine Transport, Extracellular
   3 Sodium [cytoplasm] + Chloride [cytoplasm] + 2-Methylbutyrylglycine [cytoplasm] ⇌ 3 Sodium [extracellular] + Chloride [extracellular] + 2-Methylbutyrylglycine [extracellular]
   Genes: Slc6a5

460. Chloride transport via oxalate countertransport (2:1)
   2 Chloride [extracellular] + Oxalate [cytoplasm] → 2 Chloride [cytoplasm] + Oxalate [extracellular]
   Genes: Slc26a6

461. 3-Methyl-Crotonyl-Glycine Transport, Extracellular
   3 Sodium [cytoplasm] + Chloride [cytoplasm] + 3-Methylcrotonoylglycine [cytoplasm] ⇌ 3 Sodium [extracellular] + Chloride [extracellular] + 3-Methylcrotonoylglycine [extracellular]
   Genes: Slc6a5

462. Na+-Cl- cotransport
   Sodium [extracellular] + Chloride [extracellular] → Sodium [cytoplasm] + Chloride [cytoplasm]
   Genes: Slc12a3

463. Isovalerylglycine Transport, Extracellular
   3 Sodium [cytoplasm] + Chloride [cytoplasm] + Isovalerylglycine [cytoplasm] ⇌ 3 Sodium [extracellular] + Chloride [extracellular] + Isovalerylglycine [extracellular]
   Genes: Slc6a5

464. Neurotransmitter:Sodium Symporter (Nss) Tcdb:2.A.22.3.3
   Sodium [extracellular] + Chloride [extracellular] + Taurine [extracellular] → Sodium [cytoplasm] + Chloride [cytoplasm] + Taurine [cytoplasm]
   Genes: Slc6a6

465. TAURt4 LPAREN 2 RPAREN r
   2 Sodium [extracellular] + Taurine [extracellular] ⇌ 2 Sodium [cytoplasm] + Taurine [cytoplasm]
   Genes: Slc6a6

466. Taurine transport
   Taurine [cytoplasm] → Taurine [extracellular]

467. Transport of taurine into the intestinal cells by beta transport system
   2 Sodium [extracellular] + Chloride [extracellular] + Taurine [extracellular] → 2 Sodium [cytoplasm] + Chloride [cytoplasm] + Taurine [cytoplasm]
   Genes: Slc6a6

468. Transport of taurine into the intestinal cells by PAT1
   H+ [extracellular] + Taurine [extracellular] → H+ [cytoplasm] + Taurine [cytoplasm]
   Genes: Slc36a1

469. Transport of L-OH-Proline by the apical IMINO amino acid transporters in kidney and intestine
   2 Sodium [extracellular] + Chloride [extracellular] + Trans-4-Hydroxy-L-Proline [extracellular] → 2 Sodium [cytoplasm] + Chloride [cytoplasm] + Trans-4-Hydroxy-L-Proline [cytoplasm]
   Genes: Slc6a20a and Cltrn

470. Exit of hydroxy-proline across the basolateral surface of enterocytes
   Sodium [extracellular] + L-Alanine [extracellular] + Trans-4-Hydroxy-L-Proline [cytoplasm] → Sodium [cytoplasm] + L-Alanine [cytoplasm] + Trans-4-Hydroxy-L-Proline [extracellular]
   Genes: Slc1a4

471. Transport of trans-4-hydroxy-L-proline
   Trans-4-Hydroxy-L-Proline [extracellular] ⇌ Trans-4-Hydroxy-L-Proline [mitochondrion]

472. L-alanine/glutamine reversible exchange
   L-Alanine [extracellular] + L-Glutamine [cytoplasm] ⇌ L-Alanine [cytoplasm] + L-Glutamine [extracellular]
   Genes: Slc3a2 and Slc7a10

473. L-alanine/glycine reversible exchange
   L-Alanine [extracellular] + Glycine [cytoplasm] ⇌ L-Alanine [cytoplasm] + Glycine [extracellular]
   Genes: Slc7a10 and Slc3a2

474. Alanine transport (Na, H coupled)
   H+ [cytoplasm] + 2 Sodium [extracellular] + L-Alanine [extracellular] ⇌ H+ [extracellular] + 2 Sodium [cytoplasm] + L-Alanine [cytoplasm]
   Genes: Slc38a5 or Slc38a3

475. L-alanine/L-asparagine Na-dependent exchange (Asn-L in)
   Sodium [extracellular] + L-Alanine [cytoplasm] + L-Asparagine [extracellular] → Sodium [cytoplasm] + L-Alanine [extracellular] + L-Asparagine [cytoplasm]
   Genes: Slc1a5

476. L-alanine/L-asparagine Na-dependent exchange (Ala-L in)
   Sodium [extracellular] + L-Alanine [extracellular] + L-Asparagine [cytoplasm] → Sodium [cytoplasm] + L-Alanine [cytoplasm] + L-Asparagine [extracellular]
   Genes: Slc1a5

477. L-alanine/L-cysteine Na-dependent exchange (Cys-L in)
   Sodium [extracellular] + L-Alanine [cytoplasm] + L-Cysteine [extracellular] → Sodium [cytoplasm] + L-Alanine [extracellular] + L-Cysteine [cytoplasm]
   Genes: Slc1a4 or Slc1a5

478. L-alanine/L-cysteine Na-dependent exchange (Ala-L in)
   Sodium [extracellular] + L-Alanine [extracellular] + L-Cysteine [cytoplasm] → Sodium [cytoplasm] + L-Alanine [cytoplasm] + L-Cysteine [extracellular]
   Genes: Slc1a4 or Slc1a5

479. L-alanine/L-glutamine Na-dependent exchange (Gln-L in)
   Sodium [extracellular] + L-Alanine [cytoplasm] + L-Glutamine [extracellular] → Sodium [cytoplasm] + L-Alanine [extracellular] + L-Glutamine [cytoplasm]
   Genes: Slc1a5

480. L-alanine/L-glutamine Na-dependent exchange (Ala-L in)
   Sodium [extracellular] + L-Alanine [extracellular] + L-Glutamine [cytoplasm] → Sodium [cytoplasm] + L-Alanine [cytoplasm] + L-Glutamine [extracellular]
   Genes: Slc1a5

481. L-alanine/L-serine Na-dependent exchange (Ser-L in)
   Sodium [extracellular] + L-Alanine [cytoplasm] + L-Serine [extracellular] → Sodium [cytoplasm] + L-Alanine [extracellular] + L-Serine [cytoplasm]
   Genes: Slc1a4 or Slc1a5

482. L-alanine/L-serine Na-dependent exchange (Ala-L in)
   Sodium [extracellular] + L-Alanine [extracellular] + L-Serine [cytoplasm] → Sodium [cytoplasm] + L-Alanine [cytoplasm] + L-Serine [extracellular]
   Genes: Slc1a4 or Slc1a5

483. L-alanine/L-threonine Na-dependent exchange (Thr-L in)
   Sodium [extracellular] + L-Alanine [cytoplasm] + L-Threonine [extracellular] → Sodium [cytoplasm] + L-Alanine [extracellular] + L-Threonine [cytoplasm]
   Genes: Slc1a4 or Slc1a5

484. Alanine-Sodium symporter
   Sodium [extracellular] + L-Alanine [extracellular] → Sodium [cytoplasm] + L-Alanine [cytoplasm]
   Genes: Slc38a2 or Slc7a2 or Slc6a14 or Slc7a1 or Slc38a1 or Slc38a4 or Slc7a3 or (Slc6a19 and Cltrn) or (Slc6a19 and Ace2)

485. Amino Acid-Polyamine-Organocation (APC) TCDB:2.A.3.8.1
   L-Alanine [extracellular] + L-Serine [cytoplasm] ⇌ L-Alanine [cytoplasm] + L-Serine [extracellular]
   Genes: Slc7a5

Subsystem: Transport, extracellular